Organism: Solanum lycopersicum
Source: MapMan bin assignment (PLAZA 5.0)

Genes assigned to this bin (2):
- Solyc04g016390.2
- Solyc04g010100.2

MapMan bin: Protein biosynthesis > organelle machinery > mitochondrial ribosome > large ribosomal subunit proteome > component mtRPL33
Identifier: 17.7.1.1.28
Parent bin: Protein biosynthesis > organelle machinery > mitochondrial ribosome > large ribosomal subunit proteome
